A KEGG organism pathway
Organism: Clostridium bornimense (Prokaryotes > Bacteria > Clostridia > Clostridium)
Genes are placed on KEGG's reference pathway by orthology. The organism may not use every step.

Reactions:
* 3-Hydroxyanthranilate => Cinnavalininate. 2 3-Hydroxyanthranilate + 4 Oxygen <=> Cinnavalininate + 2 Superoxide + 2 Hydrogen peroxide + 2 H+ (R02670, EC 1.11.1.6). Catalysed by catalase: kat (CM240_1534).
* Indole-3-acetaldehyde => Indole-3-acetate. Indole-3-acetaldehyde + NAD+ + H2O <=> Indole-3-acetate + NADH + H+ (R02678, EC 1.2.1.3). Catalysed by aldehyde dehydrogenase (NAD+): ywdH (CM240_0331).
* 2-Oxoadipate => Glutaryl-CoA. 2-Oxoadipate + CoA + NAD+ <=> Glutaryl-CoA + CO2 + NADH + H+ (R01933, EC 1.2.1.-). Catalysed by dihydrolipoyl dehydrogenase: CM240_2806.
* Acetoacetyl-CoA => Acetyl-CoA. 2 Acetyl-CoA <=> CoA + Acetoacetyl-CoA (R00238, EC 2.3.1.9). Catalysed by acetyl-CoA C-acetyltransferase: thlA (CM240_2289).
* 5-Hydroxyindoleacetaldehyde => 5-Hydroxyindoleacetate. 5-Hydroxyindoleacetaldehyde + NAD+ + H2O <=> 5-Hydroxyindoleacetate + H+ + NADH (R04903, EC 1.2.1.3). Catalysed by aldehyde dehydrogenase (NAD+): ywdH.

Name of this pathway: Tryptophan metabolism - Clostridium bornimense
KEGG pathway clt00380
Class: Metabolism > Amino acid metabolism
